A KEGG organism pathway
Organism: Desulfobulbus oligotrophicus (Prokaryotes > Bacteria > Thermodesulfobacteriota > Desulfobulbus)
The steps and any description are KEGG's general ones. This genome's genes are matched to them by orthology.

## Reaction sequence 1 (genes listed for only part of it)
Step 1: 3-Phospho-D-glycerate => 3-Phosphonooxypyruvate. 3-Phospho-D-glycerate + NAD+ <=> 3-Phosphonooxypyruvate + NADH + H+ (R01513, EC 1.1.1.95). Catalysed by D-3-phosphoglycerate dehydrogenase / 2-oxoglutarate reductase: HP555_12960.
Step 2: 3-Phosphonooxypyruvate => O-Phospho-L-serine. O-Phospho-L-serine + 2-Oxoglutarate <=> 3-Phosphonooxypyruvate + L-Glutamate (R04173, EC 2.6.1.52). Catalysed by phosphoserine aminotransferase: serC (HP555_10535).
Step 3: O-Phospho-L-serine => L-Serine. Reaction R00582. No gene is listed for this step.

## Reaction sequence 2 (genes listed for only part of it)
Step 1: Formaldehyde => Glycerone. Reaction R01440. No gene is listed for this step.
Step 2: Glycerone => Glycerone phosphate. Reaction R01011. No gene is listed for this step.
Step 3: Glycerone phosphate <=> D-Fructose 1,6-bisphosphate. D-Fructose 1,6-bisphosphate <=> Glycerone phosphate + D-Glyceraldehyde 3-phosphate (R01068, EC 4.1.2.13). Catalysed by fructose-bisphosphate aldolase, class II: HP555_00055.
Step 4: D-Fructose 1,6-bisphosphate => D-Fructose 6-phosphate. D-Fructose 1,6-bisphosphate + H2O <=> D-Fructose 6-phosphate + Orthophosphate (R00762, EC 3.1.3.11). Catalysed by fructose-1,6-bisphosphatase I: fbp (HP555_12560).

## Further reactions
- Glycine => L-Serine. 5,10-Methylenetetrahydrofolate + Glycine + H2O <=> Tetrahydrofolate + L-Serine (R00945, EC 2.1.2.1). Catalysed by glycine hydroxymethyltransferase: HP555_07960.
- 2-Phospho-D-glycerate <=> Phosphoenolpyruvate. 2-Phospho-D-glycerate <=> Phosphoenolpyruvate + H2O (R00658, EC 4.2.1.11). Catalysed by enolase 1/2/3: eno (HP555_11915).
- Oxaloacetate => (S)-Malate. (S)-Malate + NAD+ <=> Oxaloacetate + NADH + H+ (R00342, EC 1.1.1.37). Catalysed by malate dehydrogenase: HP555_06810.
- CO2 => Formylmethanofuran. Formylmethanofuran + 2 Oxidized ferredoxin + H2O <=> Methanofuran + 2 Reduced ferredoxin + CO2 + 2 H+ (R03015, EC 1.2.7.12). Catalysed by formylmethanofuran dehydrogenase subunit E: HP555_12155.
- Coenzyme M 7-mercaptoheptanoylthreonine-phosphate heterodisulfide => Coenzyme B + Coenzyme M. Coenzyme B + Coenzyme M + 2 Oxidized ferredoxin <=> Coenzyme M 7-mercaptoheptanoylthreonine-phosphate heterodisulfide + 2 Reduced ferredoxin + 2 H+ (R11931, EC 1.8.7.3). Catalysed by heterodisulfide reductase subunit A2: HP555_08880, HP555_09595.
- Coenzyme M 7-mercaptoheptanoylthreonine-phosphate heterodisulfide => Coenzyme B + Coenzyme M. Coenzyme B + Coenzyme M + 2 Coenzyme F420 + 2 Reduced ferredoxin + 2 H+ <=> Coenzyme M 7-mercaptoheptanoylthreonine-phosphate heterodisulfide + 2 Reduced coenzyme F420 + 2 Oxidized ferredoxin (R11928, EC 1.8.98.4). Catalysed by heterodisulfide reductase subunit A2: HP555_08880, HP555_09595.
- Coenzyme M 7-mercaptoheptanoylthreonine-phosphate heterodisulfide => Coenzyme B + Coenzyme M. Coenzyme B + Coenzyme M + 2 Reduced ferredoxin + 2 H+ <=> Coenzyme M 7-mercaptoheptanoylthreonine-phosphate heterodisulfide + 2 Oxidized ferredoxin + 2 Hydrogen (R11943, EC 1.8.98.5). Catalysed by heterodisulfide reductase subunit A2: HP555_08880, HP555_09595; F420-non-reducing hydrogenase large subunit: HP555_09610; F420-non-reducing hydrogenase iron-sulfur subunit: HP555_09600; F420-non-reducing hydrogenase small subunit: HP555_09605.
- Coenzyme M 7-mercaptoheptanoylthreonine-phosphate heterodisulfide => Coenzyme B + Coenzyme M. Coenzyme B + Coenzyme M + 2 Reduced ferredoxin + 2 CO2 + 2 H+ <=> Coenzyme M 7-mercaptoheptanoylthreonine-phosphate heterodisulfide + 2 Oxidized ferredoxin + 2 Formate (R11944, EC 1.8.98.6). Catalysed by heterodisulfide reductase subunit A2: HP555_08880, HP555_09595; F420-non-reducing hydrogenase iron-sulfur subunit: HP555_09600.
- Acetate <=> Acetyl phosphate. ATP + Acetate <=> ADP + Acetyl phosphate (R00315, EC 2.7.2.1). Catalysed by acetate kinase: HP555_00790.
- Acetyl phosphate <=> Acetyl-CoA. Acetyl-CoA + Orthophosphate <=> CoA + Acetyl phosphate (R00230, EC 2.3.1.8). Catalysed by phosphate acetyltransferase: pta (HP555_00795), pta (HP555_04435).
- Acetate <=> Acetyl-CoA. ATP + Acetate + CoA <=> AMP + Diphosphate + Acetyl-CoA (R00235, EC 6.2.1.1). Catalysed by acetyl-CoA synthetase: acs (HP555_05595).
- (2R)-3-Sulfolactate => 3-Sulfopyruvate. (2R)-3-Sulfolactate + NAD+ <=> 3-Sulfopyruvate + NADH + H+ (R07136, EC 1.1.1.37). Catalysed by malate dehydrogenase: HP555_06810.
- D-Fructose 6-phosphate => D-Fructose 1,6-bisphosphate. ATP + D-Fructose 6-phosphate <=> ADP + D-Fructose 1,6-bisphosphate (R00756, EC 2.7.1.11). Catalysed by ATP-dependent phosphofructokinase / diphosphate-dependent phosphofructokinase: HP555_00665.
- L-Serine => 5,10-Methylenetetrahydromethanopterin. L-Serine + 5,6,7,8-Tetrahydromethanopterin <=> 5,10-Methylenetetrahydromethanopterin + Glycine + H2O (R09099, EC 2.1.2.1). Catalysed by glycine hydroxymethyltransferase: HP555_07960.
- 2-Phospho-D-glycerate <=> 3-Phospho-D-glycerate (R01518, EC 5.4.2.12). Catalysed by 2,3-bisphosphoglycerate-independent phosphoglycerate mutase: HP555_08020; 2,3-bisphosphoglycerate-independent phosphoglycerate mutase: HP555_00555.
- Formate => CO2. Formate + NAD+ <=> H+ + CO2 + NADH (R00519, EC 1.17.1.9). Catalysed by formate dehydrogenase major subunit: HP555_10175, fdnG (HP555_12430); formate dehydrogenase iron-sulfur subunit: fdxH (HP555_12435); formate dehydrogenase subunit gamma: HP555_12440.
- Formylmethanofuran => Formate. Formylmethanofuran + H2O <=> Formate + Methanofuran (R08060, EC 1.2.7.12). Catalysed by formylmethanofuran dehydrogenase subunit E: HP555_12155.
- Pyruvate => Phosphoenolpyruvate. ATP + Pyruvate + H2O <=> AMP + Phosphoenolpyruvate + Orthophosphate (R00199, EC 2.7.9.2). Catalysed by pyruvate, water dikinase: HP555_02550, HP555_02560, ppsA (HP555_05295), HP555_12060.
- Coenzyme F420 => Reduced coenzyme F420. Coenzyme F420 + Hydrogen <=> Reduced coenzyme F420 (R03025, EC 1.12.98.1). Catalysed by coenzyme F420 hydrogenase subunit delta: HP555_09585.

This pathway is Methane metabolism - Desulfobulbus oligotrophicus.
KEGG pathway dog00680
Class: Metabolism > Energy metabolism
